Tricarboxylic acid cycle in Aspergillus wentii DTO 134E9

Class: Carbohydrate metabolism. Proteins placed by automatic annotation (unreviewed entries).

Sub-pathway: succinate from succinyl-CoA (ligase route)
Step 1 of 1: succinate--CoA ligase (ADP-forming) (EC 6.2.1.5). Genes: ASPWEDRAFT_115876 (A0A1L9RE51), ASPWEDRAFT_47955 (A0A1L9S2J0)
  succinate + ATP + CoA = succinyl-CoA + ADP + phosphate [RHEA:17661]

Sub-pathway: fumarate from succinate (eukaryal route)
Step 1 of 1: succinate dehydrogenase (EC 1.3.5.1). Genes: ASPWEDRAFT_556670 (A0A1L9RGR6), ASPWEDRAFT_38726 (A0A1L9RQB6)
  a quinone + succinate = fumarate + a quinol [RHEA:40523]

Not placed at a step:
Other members. Genes: ASPWEDRAFT_743039 (A0A1L9RHR3)
